L-alanine degradation via dehydrogenase pathway in Mycolicibacterium psychrotolerans

Class: Amino-acid degradation. Proteins placed by automatic annotation (unreviewed entries).

Sub-pathway: NH(3) and pyruvate from L-alanine
Step 1 of 1: alanine dehydrogenase (EC 1.4.1.1). Genes: ald (MPSYJ_43380, A0A7I7MGK6)
  L-alanine + NAD(+) + H2O = pyruvate + NH4(+) + NADH + H(+) [RHEA:18405]
